AGORA2 Collinsella aerofaciens ERR2230122: Reactions with no subsystem
Organism: Collinsella aerofaciens ERR2230122
5 reactions and 6 genes.

- ADP [cytosol] + 4 proton [extracellular space] + hydrogenphosphate [cytosol] -> ATP [cytosol] + Water [cytosol] + 3 proton [cytosol]. ATP synthase (four protons for one ATP) (EC 3.6.3.14), encoded by ERR2230122.contigs.RAST.CDS.1012 and ERR2230122.contigs.RAST.CDS.1013 and ERR2230122.contigs.RAST.CDS.1015 and unknown gene and ERR2230122.contigs.RAST.CDS.1014 and unknown gene and ERR2230122.contigs.RAST.CDS.1016 and unknown genes. MetaNetX MNXR81785.
- Reduced ferredoxin + Nicotinamide adenine dinucleotide phosphate -> Oxidized ferredoxin + proton + Nicotinamide adenine dinucleotide phosphate - reduced in the cytosol. frdo (EC 1.18.1.2), no gene assigned.
- Reduced ferredoxin -> Oxidized ferredoxin + Hydrogen in the cytosol. hydrogen:ferredoxin oxidoreductase (EC 1.12.7.2), no gene assigned.
- 2 proton [cytosol] + Nitrate [cytosol] + Ubiquinol-8 [cytosol] -> Water [cytosol] + 2 proton [extracellular space] + Nitrite [cytosol] + Ubiquinone-8 [cytosol]. Nitrate reductase (Ubiquinol-8) (EC 1.7.99.4), encoded by ERR2230122.contigs.RAST.CDS.1177 and unknown genes. MetaNetX MNXR55771.
- 0.0030965 10-Formyltetrahydrofolate + 0.0030965 2-Demethylmenaquinone 8 + 0.0030965 5-Methyltetrahydrofolate + 0.0030965 acyl carrier protein + 0.025011 Peptidoglycan polymer (n subunits) + 0.0030965 Adenosylcobalamin + 0.42793 L-alanine + 0.0030965 S-Adenosyl-L-methionine + 0.2467 L-arginine + 0.20083 L-asparagine + 0.20083 L-aspartate + 40.1102 ATP + 0.0030965 calcium(2+) + 0.0030965 Chloride + 0.010648 cardiolipin (tetraoctadecanoyl, n-C18:0) + 0.010648 cardiolipin (14-methyl-hexadecanoyl, anteiso-C17) + 0.010648 cardiolipin (15-methyl-hexadecanoyl, iso-C17) + 0.0030965 Coenzyme A + 0.0030965 Co2+ + 0.084104 CTP + 0.0030965 Cu2+ + 0.076147 L-cysteine + 0.012811 dATP + 0.019227 dCTP + 0.019227 dGTP + DNA replication + 0.012811 dTTP + 0.0030965 Flavin adenine dinucleotide oxidized + 0.0030965 Fe2+ + 0.0030965 Fe3+ + 0.21909 L-glutamine + 0.21909 L-glutamate + 0.50987 Glycine + 0.001806 glycerol teichoic acid (n=45), linked, unsubstituted + 0.001806 glycerol teichoic acid (n=45), linked, D-ala substituted + 0.001806 glycerol teichoic acid (n=45), linked, glucose substituted + 0.0030965 Reduced glutathione + 0.13541 GTP + 35.5403 Water + 0.079264 L-histidine + 0.2418 L-isoleucine + 0.0030965 potassium + 0.37539 L-leucine + 0.28544 L-lysine + 0.1278 L-methionine + 0.0030965 magnesium + 0.0030965 Mn2+ + 0.0030965 Menaquinone 8 + 0.0030965 Nicotinamide adenine dinucleotide + 0.0030965 Nicotinamide adenine dinucleotide phosphate + 0.010648 phosphatidylethanolamine (dioctadecanoyl, n-C18:0) + 0.010648 Phosphatidylethanolamine (14-methyl-hexadecanoyl, anteiso-C17) + 0.010648 Phosphatidylethanolamine (15-methyl-hexadecanoyl, iso-C17) + 0.010648 Phosphatidylglycerol (dioctadecanoyl, n-C18:0) + 0.010648 Phosphatidylglycerol (14-methyl-hexadecanoyl, anteiso-C17) + 0.010648 Phosphatidylglycerol (15-methyl-hexadecanoyl, iso-C17) + 0.15452 L-phenylalanine + 0.0030965 Protoheme + 0.18435 L-proline + Protein biosynthesis + 0.0030965 Putrescine + 0.0030965 Pyridoxal 5-phosphate + 0.0030965 Ubiquinone-8 + 0.0030965 Riboflavin + RNA transcription + 0.17946 L-serine + 0.0030965 Siroheme + 0.0030965 sulfate + 0.0030965 Spermidine + 0.001885 minor teichoic acid (acetylgalactosamine glucose phosphate, n=30) + 0.0030965 5,6,7,8-Tetrahydrofolate + 0.0030965 Thiamine diphosphate + 0.21107 L-threonine + 0.047202 L-tryptophan + 0.12068 L-tyrosine + 0.025011 Undecaprenyl diphosphate + 0.090832 UTP + 0.35223 L-valine + 0.0030965 Zinc -> 0.025011 Peptidoglycan polymer (n-1 subunits) + 40 ADP + 0.0030965 apoprotein + Produced biomass + 0.0030965 Cobinamide + 0.0030965 5,6-Dimethylbenzimidazole + 40 proton + 39.9969 hydrogenphosphate + 0.48459 Diphosphate in the cytosol. bio1, no gene assigned.

Genes: ERR2230122.contigs.RAST.CDS.1012, ERR2230122.contigs.RAST.CDS.1013, ERR2230122.contigs.RAST.CDS.1015, ERR2230122.contigs.RAST.CDS.1014, ERR2230122.contigs.RAST.CDS.1016, ERR2230122.contigs.RAST.CDS.1177